Pathway: Tryptophan metabolism - Ningiella algicola
KEGG pathway nix00380
Organism: Ningiella algicola (Prokaryotes > Bacteria > other Gammaproteobacteria > Ningiella)
Projected from a reference pathway through KEGG orthologs, so not all of it need apply to this organism.
Only part of this genome's gene assignments is listed here.
Class: Metabolism > Amino acid metabolism

[Reactions]
2-Oxoadipate => Glutaryl-CoA. 2-Oxoadipate + CoA + NAD+ <=> Glutaryl-CoA + CO2 + NADH + H+ (R01933, EC 1.2.1.-). Catalysed by dihydrolipoyl dehydrogenase: lpdA (PN836_008120).
